A KEGG organism pathway
Organism: Streptococcus oriscaviae (Prokaryotes > Bacteria > Bacilli > Streptococcus)
Projected from a reference pathway through KEGG orthologs, so not all of it need apply to this organism.

Reactions
  Adenylyl-[sulfur-carrier protein] => Thiocarboxy-[sulfur-carrier protein]. [Enzyme]-S-sulfanylcysteine + Adenylyl-[sulfur-carrier protein] + Reduced acceptor <=> AMP + Thiocarboxy-[sulfur-carrier protein] + [Enzyme]-cysteine + Acceptor (R07461, EC 2.8.1.4). Catalysed by tRNA uracil 4-sulfurtransferase: thiI (INT76_01225).
  Thiamin monophosphate => Thiamine. Thiamin monophosphate + H2O <=> Thiamine + Orthophosphate (R02135, EC 3.1.3.100). Catalysed by ribosome biogenesis GTPase / thiamine phosphate phosphatase: rsgA (INT76_08115).
  Thiamin diphosphate => Thiamin monophosphate. Thiamin diphosphate + H2O <=> Thiamin monophosphate + Orthophosphate (R00615, EC 3.6.1.-). Catalysed by ribosome biogenesis GTPase / thiamine phosphate phosphatase: rsgA.
  Thiamin diphosphate => Thiamin triphosphate. Thiamin diphosphate + ADP <=> Thiamin triphosphate + AMP (R11319, EC 2.7.4.3). Catalysed by adenylate kinase: INT76_06425.
  [Enzyme]-cysteine + L-Cysteine => [Enzyme]-S-sulfanylcysteine. [Enzyme]-cysteine + L-Cysteine <=> [Enzyme]-S-sulfanylcysteine + L-Alanine (R07460, EC 2.8.1.7). Catalysed by cysteine desulfurase: INT76_01220, INT76_02070.

This pathway is Thiamine metabolism - Streptococcus oriscaviae.
KEGG pathway sos00730
Class: Metabolism > Metabolism of cofactors and vitamins
